4-aminobutanoate degradation V in Minicystis rosea
Subsystem of Minicystis-rosea (paromita98/RECONSTRUCTION-OF-GENOME-SCALE-METABOLIC-MODEL), a genome-scale metabolic model of Minicystis rosea. It holds 8 reactions and 16 genes.

reaction | equation | compartment | EC | gene rule | PMID
rxn90001_c0: Butyryl-CoA dehydrogenase (Etf complex) | 2 NADH + Crotonyl-CoA + 2 Oxidizedferredoxin → 2 NAD + Butyryl-CoA + 2 Reducedferredoxin | cytosol | 1.3.1.109 | NZ_CP016211_1_10260505_10259369 or NZ_CP016211_1_10947486_10946278 or NZ_CP016211_1_11441501_11442628 or NZ_CP016211_1_12069918_12068788 or NZ_CP016211_1_12903599_12902478 or NZ_CP016211_1_13009530_13008382 or NZ_CP016211_1_13296540_13297664 or NZ_CP016211_1_14079093_14080229 or NZ_CP016211_1_1888611_1889738 or NZ_CP016211_1_2004127_2005248 or NZ_CP016211_1_8252097_8253245 | -
rxn00875_c0: Butanoyl-CoA:acetate CoA-transferase | Acetate + Butyryl-CoA ⇌ Acetyl-CoA + Butyrate | cytosol | 2.8.3.1, 2.8.3.8 | NZ_CP016211_1_7473151_7472519 and NZ_CP016211_1_7473909_7473172 | -
rxn00990_c0: Acetoacetyl-CoA:acetate CoA-transferase | Acetate + Acetoacetyl-CoA ⇌ Acetyl-CoA + Acetoacetate | cytosol | 2.8.3.1, 2.8.3.8 | NZ_CP016211_1_7473151_7472519 and NZ_CP016211_1_7473909_7473172 | -
rxn07623_c0: 3-hydroxy-5-oxohexanoyl-CoA:acetate CoA-transferase | H+ + Acetyl-CoA + 3-Hydroxy-5-oxohexanoate ⇌ Acetate + 3-Hydroxy-5-oxohexanoyl-CoA | cytosol | 2.8.3.1, 2.8.3.8 | NZ_CP016211_1_7473151_7472519 and NZ_CP016211_1_7473909_7473172 | -
rxn05833_c0: Acyl-CoA:acetate CoA-transferase | Acetate + Acyl-CoA → H+ + Acetyl-CoA + Alkanate | cytosol | 2.8.3.1, 2.8.3.8 | NZ_CP016211_1_7473151_7472519 and NZ_CP016211_1_7473909_7473172 | -
rxn08733_c0: Acetyl-CoA:hexanoate-CoA transferase | Acetyl-CoA + Hexanoate ⇌ Acetate + Hexanoyl-CoA | cytosol | 2.8.3.1, 2.8.3.8 | NZ_CP016211_1_7473151_7472519 and NZ_CP016211_1_7473909_7473172 | -
rxn00182_c0: L-Glutamate:NAD+ oxidoreductase (deaminating) | H2O + NAD + L-Glutamate ⇌ H+ + NH3 + NADH + 2-Oxoglutarate | cytosol | 1.4.1.3 | NZ_CP016211_1_7954315_7953320 | -
rxn00657_c0: beta-alanine:2-oxoglutarate aminotransferase | 2-Oxoglutarate + beta-Alanine ⇌ L-Glutamate + 3-Oxopropanoate | cytosol | 2.6.1.120 | NZ_CP016211_1_12105393_12104104 or NZ_CP016211_1_9713560_9714822 | -